Organism: Leekyejoonella antrihumi. Proteins placed by automatic annotation (unreviewed entries).

Member: cytochrome-c oxidase (EC 7.1.1.9). Genes: ctaD (FGL98_08050, A0A563E3A0), ctaD (FGL98_03040, A0A563E6N2)
  4 Fe(II)-[cytochrome c] + O2 + 8 H(+)(in) = 4 Fe(III)-[cytochrome c] + 2 H2O + 4 H(+)(out) [RHEA:11436]

Pathway: oxidative phosphorylation (energy metabolism) in Leekyejoonella antrihumi.
